A KEGG organism pathway
Organism: Romboutsia ilealis (Prokaryotes > Bacteria > Clostridia > Romboutsia)
Derived from the reference map by orthology, which does not show that the pathway is active here.
Only part of this genome's gene assignments is listed here.

Interactions and regulation (reference wiring, genes placed by orthology):
- Orthophosphate is linked to the complex of CRIB_155 [pstA] + CRIB_154 [pstC] + CRIB_153 [pstS] (relation type not given).
- Sodium cation is linked to the complex of CRIB_637 [natA] + CRIB_638 [natB] (relation type not given).
- Spermidine/Putrescine is linked to the complex of CRIB_327 [potA] + CRIB_328 [potB] + CRIB_329 [potC] (relation type not given).
- Melibiose/Raffinose/Isomaltotriose is linked to the complex of CRIB_1393 [msmG] + CRIB_1394 [msmF] + CRIB_1395 [msmE] (relation type not given).
- Nickel(2+) is linked to the complex of CRIB_582 [nikE] + CRIB_581 [nikD] + CRIB_578 [nikA] (relation type not given).
- Adenosine/Inosine/Uridine is linked to the complex of CRIB_2199 [nupC] + CRIB_2201 [nupA] + CRIB_2200 [nupB] (relation type not given).
- Zinc cation is linked to the complex of CRIB_1749 [znuC] + CRIB_1748 [znuB] + CRIB_1750 [znuA] (relation type not given).
- AI-2/D-Ribose/D-Xylose is linked to the complex of CRIB_1681 [rbsC] + CRIB_1680 [rbsB] (relation type not given).
- Biotin is linked to CRIB_767 [bioY] (relation type not given).
- Biotin is linked to the complex of CRIB_319 [ecfT] + CRIB_2515 [ecfA1] + CRIB_767 [bioY] (relation type not given).

Genes:
- CRIB_154: phosphate transport system permease protein [K02037]
- CRIB_155: phosphate transport system permease protein [K02038]
- CRIB_153: phosphate transport system substrate-binding protein [K02040]
- CRIB_767: biotin transport system substrate-specific component [K03523]
- CRIB_1683: D-ribose pyranase [K06726; EC 5.4.99.62]
- CRIB_638: sodium transport system permease protein [K09696]
- CRIB_637: sodium transport system ATP-binding protein [K09697; EC 7.2.2.4]
- CRIB_530: cell division transport system permease protein [K09811]
- CRIB_529: cell division transport system ATP-binding protein [K09812]
- CRIB_1750: zinc transport system substrate-binding protein [K09815]
- CRIB_1748: zinc transport system permease protein [K09816]
- CRIB_1749: zinc transport system ATP-binding protein [K09817; EC 7.2.2.20]
- CRIB_1395: raffinose/stachyose/melibiose transport system substrate-binding protein [K10117]
- CRIB_1394: raffinose/stachyose/melibiose transport system permease protein [K10118]
- CRIB_1393: raffinose/stachyose/melibiose transport system permease protein [K10119]
- CRIB_1680: ribose transport system substrate-binding protein [K10439]
- CRIB_1681: ribose transport system permease protein [K10440]
- CRIB_582: nickel transport system ATP-binding protein [K10824; EC 7.2.2.11]
- CRIB_329: spermidine/putrescine transport system permease protein [K11070]
- CRIB_328: spermidine/putrescine transport system permease protein [K11071]
- CRIB_327: spermidine/putrescine transport system ATP-binding protein [K11072; EC 7.6.2.11]
- CRIB_578: nickel transport system substrate-binding protein [K15584]
- CRIB_581: nickel transport system ATP-binding protein [K15587; EC 7.2.2.11]
- CRIB_319: Cobalt transport protein [K16785]
- CRIB_2515: energy-coupling factor transport system ATP-binding protein [K16786; EC 7.-.-.-]
- CRIB_1406: Lipid A export ATP-binding/permease protein MsbA [K18887]
- CRIB_1467: Lipid A export ATP-binding/permease protein MsbA [K18887]
- CRIB_1558: lincosamide and streptogramin A transport system ATP-binding/permease protein [K19350]
- CRIB_2200: general nucleoside transport system permease protein [K23535]
- CRIB_2199: general nucleoside transport system permease protein [K23536]
- CRIB_2201: general nucleoside transport system ATP-binding protein [K23537]

This pathway is ABC transporters - Romboutsia ilealis.
KEGG pathway ril02010
Class: Environmental Information Processing > Membrane transport
